A KEGG organism pathway
Organism: Luteolibacter luteus (Prokaryotes > Bacteria > Verrucomicrobiota > Luteolibacter)
Derived from the reference map by orthology, which does not show that the pathway is active here.

Reaction sequence 1 (genes listed for only part of it)
1) D-Glucose 1-phosphate => dTDP-glucose. dTTP + D-Glucose 1-phosphate <=> Diphosphate + dTDP-glucose (R02328, EC 2.7.7.24). Catalysed by glucose-1-phosphate thymidylyltransferase: rfbA (HHL09_15205).
2) dTDP-glucose => dTDP-4-oxo-6-deoxy-D-glucose. dTDP-glucose <=> dTDP-4-oxo-6-deoxy-D-glucose + H2O (R06513, EC 4.2.1.46). Catalysed by dTDP-glucose 4,6-dehydratase: HHL09_14515, rfbB (HHL09_15200).
3) dTDP-4-oxo-6-deoxy-D-glucose => dTDP-4-dehydro-beta-L-rhamnose. Reaction R06514. No gene is listed for this step.
4) dTDP-4-dehydro-beta-L-rhamnose => dTDP-L-rhamnose. dTDP-L-rhamnose + NADP+ <=> dTDP-4-dehydro-beta-L-rhamnose + NADPH + H+ (R02777, EC 1.1.1.133). Catalysed by dTDP-4-dehydrorhamnose reductase: HHL09_11895, HHL09_15195.

The pathway described above: Polyketide sugar unit biosynthesis - Luteolibacter luteus
KEGG pathway luo00523
Class: Metabolism > Metabolism of terpenoids and polyketides
